DNA damage response > homologous recombination repair (HR) > BRCC DNA-damage response complex > component BRCC45
Marchantia polymorpha, MapMan bin assignment (PLAZA 5.0)

Identifier: 14.3.2.3
Parent bin: DNA damage response > homologous recombination repair (HR) > BRCC DNA-damage response complex

Genes assigned to this bin (1):
- Mapoly0064s0103
